Reactions with no subsystem in Bacteroides fragilis ERR2230126
Subsystem of AGORA2 Bacteroides fragilis ERR2230126, a genome-scale metabolic model of Bacteroides fragilis ERR2230126, version 2.01. It holds 12 reactions and 2 genes.

reaction | equation | compartment | EC | gene rule | PMID
ATP synthase (four protons for one ATP), periplasmatic | ADP [cytosol] + 4 H+ [periplasm] + phosphate [cytosol] => ATP [cytosol] + H2O [cytosol] + 3 H+ [cytosol] | several | - | - | -
cytochrome oxidase bd (ubiquinol-8: 2 protons), periplasmatic | 2 H+ [cytosol] + 0.5 O2 [cytosol] + Ubiquinol-8 [cytosol] => H2O [cytosol] + 2 H+ [periplasm] + Ubiquinone-8 [cytosol] | several | - | - | -
hydrogen:ferredoxin oxidoreductase | Reduced ferredoxin => Oxidized ferredoxin + Hydrogen | cytosol | 1.12.7.2 | - | -
hydrogenase (ubiquinone-8: 2 protons), periplasmatic | Hydrogen [cytosol] + 2 H+ [cytosol] + Ubiquinone-8 [cytosol] => 2 H+ [periplasm] + Ubiquinol-8 [cytosol] | several | - | - | -
NADH dehydrogenase (ubiquinone-8 ) | H+ + NADH + Ubiquinone-8 => NAD+ + Ubiquinol-8 | cytosol | 1.6.5.3 | ERR2230126.contigs.RAST.CDS.3724 | -
NADH dehydrogenase (ubiquinone-8 & 3.5 protons), periplasmatic | 4.5 H+ [cytosol] + NADH [cytosol] + Ubiquinone-8 [cytosol] => 3.5 H+ [periplasm] + NAD+ [cytosol] + Ubiquinol-8 [cytosol] | several | - | - | -
NADH dehydrogenase (demethylmenaquinone-8 & 0 protons) | 2-Demethylmenaquinone 8 + H+ + NADH => 2-Demethylmenaquinol 8 + NAD+ | cytosol | 1.6.5.3 | ERR2230126.contigs.RAST.CDS.3724 | -
Nitrate reductase (Ubiquinol-8), periplasmatic | 2 H+ [cytosol] + Nitrate [cytosol] + Ubiquinol-8 [cytosol] => H2O [cytosol] + 2 H+ [periplasm] + Nitrite [cytosol] + Ubiquinone-8 [cytosol] | several | - | - | -
Cytochrome c nitrite reductase | 6 Ferricytochrome c + 2 H2O + Ammonium <=> 6 Ferrocytochrome C + 8 H+ + Nitrite | cytosol | 1.7.2.2 | ERR2230126.contigs.RAST.CDS.2057 | -
cytochrome oxidase bd (menaquinol-8: 2 protons), periplasmatic | 2 H+ [cytosol] + Menaquinol 8 [cytosol] + 0.5 O2 [cytosol] => H2O [cytosol] + 2 H+ [periplasm] + Menaquinone 8 [cytosol] | several | - | - | -
NADH dehydrogenase (menaquinone-8 & 0 protons) | H+ + Menaquinone 8 + NADH => Menaquinol 8 + NAD+ | cytosol | 1.6.5.3 | ERR2230126.contigs.RAST.CDS.3724 | -
bio1 | 0.0030965 10-Formyltetrahydrofolate + 0.0030965 2-Demethylmenaquinone 8 + 0.0030965 5-Methyltetrahydrofolate + 0.0030965 acyl carrier protein + 0.025011 Peptidoglycan polymer (n subunits) + 0.0030965 Adenosylcobalamin + 0.42793 L-alanine + 0.0030965 S-Adenosyl-L-methionine + 0.2467 L-arginine + 0.20083 L-asparagine + 0.20083 L-aspartate + 40.1102 ATP + 0.0030965 calcium(2+) + 0.0030965 Chloride + 0.010648 cardiolipin (tetraoctadecanoyl, n-C18:0) + 0.010648 cardiolipin (14-methyl-hexadecanoyl, anteiso-C17) + 0.010648 cardiolipin (15-methyl-hexadecanoyl, iso-C17) + 0.0030965 CoA + 0.0030965 Co2+ + 0.025011 core oligosaccharide lipid A + 0.084104 CTP + 0.0030965 Cu2+ + 0.076147 L-cysteine + 0.017997 dATP + 0.014046 dCTP + 0.014046 dGTP + DNA replication + 0.02504 dTDP-L-rhamnose + 0.017997 dTTP + 0.0030965 FAD + 0.0030965 Fe2+ + 0.0030965 Fe3+ + 0.21909 L-glutamine + 0.21909 L-glutamate + 0.50987 Glycine + 0.0030965 Reduced glutathione + 0.13541 GTP + 35.5403 H2O + 0.079264 L-histidine + 0.2418 L-isoleucine + 0.0030965 potassium + 0.02504 KDO(2)-lipid IV(A) with laurate + 0.37539 L-leucine + 0.28544 L-lysine + 0.1278 L-methionine + 0.0030965 magnesium + 0.0030965 Mn2+ + 0.0030965 Menaquinone 8 + 0.0030965 NAD+ + 0.0030965 NADP+ + 0.010648 phosphatidylethanolamine (dioctadecanoyl, n-C18:0) + 0.010648 Phosphatidylethanolamine (14-methyl-hexadecanoyl, anteiso-C17) + 0.010648 Phosphatidylethanolamine (15-methyl-hexadecanoyl, iso-C17) + 0.010648 Phosphatidylglycerol (dioctadecanoyl, n-C18:0) + 0.010648 Phosphatidylglycerol (14-methyl-hexadecanoyl, anteiso-C17) + 0.010648 Phosphatidylglycerol (15-methyl-hexadecanoyl, iso-C17) + 0.15452 L-phenylalanine + 0.0030965 Protoheme + 0.18435 L-proline + Protein biosynthesis + 0.0030965 Putrescine + 0.0030965 Pyridoxal 5-phosphate + 0.0030965 Ubiquinone-8 + 0.0030965 Riboflavin + RNA transcription + 0.17946 L-serine + 0.0030965 Siroheme + 0.0030965 sulfate + 0.0030965 Spermidine + 0.0030965 5,6,7,8-Tetrahydrofolate + 0.0030965 Thiamine diphosphate + 0.21107 L-threonine + 0.047202 L-tryptophan + 0.12068 L-tyrosine + 0.025011 Undecaprenyl diphosphate + 0.090832 UTP + 0.35223 L-valine + 0.0030965 Zinc => 0.025011 Peptidoglycan polymer (n-1 subunits) + 40 ADP + 0.0030965 apoprotein + Produced biomass + 0.0030965 Cobinamide + 0.0030965 5,6-Dimethylbenzimidazole + 40 H+ + 39.9969 phosphate + 0.48461 Diphosphate | cytosol | - | - | -